L-phenylalanine biosynthesis in Corynebacterium imitans

Class: Amino-acid biosynthesis. Proteins placed by automatic annotation (unreviewed entries).

Sub-pathway: phenylpyruvate from prephenate
Step 1 of 1: prephenate dehydratase (EC 4.2.1.51). Genes: pheA (CIMIT_11185, A0A076NIR8)
  prephenate + H(+) = 3-phenylpyruvate + CO2 + H2O [RHEA:21648]
